Activation of the AP-1 family of transcription factors

Organism: Bos taurus
Source: Reactome R-BTA-450341

Inferred computationally, by protein orthology, from the curated human pathway; names of forms and residue numbers follow that pathway's proteins.

Part of: MAPK targets/ Nuclear events mediated by MAP kinases

Evidence (PubMed): 15564374, 9069263, 7622446, 19167516

Steps in order:

Step 1. Phosphorylated MAPKs phosphorylate ATF-2
Inputs: 2 ATP + F1N177
Outputs: p-T69,T71-ATF2 homologue F1N177 + 2 ADP
Takes place in: nucleoplasm
Catalysed by: Activated MAPK kinases ERK1/2, JNK, p38, protein serine/threonine kinase activity (EC 2.7.11.-)
Where:
  p-T69,T71-ATF2 homologue F1N177: with O-phospho-L-threonine at 71, O-phospho-L-threonine at 69
  Activated MAPK kinases ERK1/2, JNK, p38 = any of p-MAPK11/p-MAPK14, Phosphorylated JNKs: MAPK8, MAPK9, MAPK10, p-T202,Y204-MAPK3, p-T185,Y187-MAPK1
  p-MAPK11/p-MAPK14 = any of p-T180,Y182-MAPK11, p-T180,Y182-MAPK14
  p-T180,Y182-MAPK11: with O-phospho-L-threonine at 180, O4'-phospho-L-tyrosine at 182
  p-T180,Y182-MAPK14: with O-phospho-L-threonine at 180, O4'-phospho-L-tyrosine at 182
  Phosphorylated JNKs: MAPK8, MAPK9, MAPK10 = any of phospho-MAPK8, phospho-MAPK9
  phospho-MAPK8: with O-phospho-L-threonine, O4'-phospho-L-tyrosine
  phospho-MAPK9: with O-phospho-L-threonine at 183, O4'-phospho-L-tyrosine at 185
  p-T202,Y204-MAPK3: with O-phospho-L-threonine at 202, O4'-phospho-L-tyrosine at 204
  p-T185,Y187-MAPK1: with O-phospho-L-threonine at 185, O4'-phospho-L-tyrosine at 187
Evidence (PubMed): 10878576
Follows, from another pathway: Activated human MKK3/MKK6 phosphorylates p38 MAPK complexed with MAPKAPK2 or MAPKAPK3 (in Oxidative Stress Induced Senescence); Activated human JNKs migrate to nucleoplasm (in Oxidative Stress Induced Senescence); Phosphorylated MAPKs translocate into the nucleus (in RAF/MAP kinase cascade)
Next: step 3

Step 2. Activated JNKs phosphorylate c-JUN
Inputs: 2 ATP + JUN
Outputs: phospho-JUN + 2 ADP
Takes place in: nucleoplasm
Catalysed by: Phosphorylated JNKs: MAPK8, MAPK9, MAPK10, JUN kinase activity (EC 2.7.11.24)
Where:
  phospho-JUN: with O-phospho-L-serine at 63, O-phospho-L-serine at 73
Evidence (PubMed): 18793328, 10871633, 9561845
Follows, from another pathway: Activated human JNKs migrate to nucleoplasm (in Oxidative Stress Induced Senescence)
Next: step 3, step 5

Step 3. Formation of Activated Protein 1 (AP-1) complex. ATF2/c-JUN heterodimer.
Inputs: phospho-JUN + p-T69,T71-ATF2 homologue F1N177
Outputs: p-2S-cJUN:p-2T-ATF2
Takes place in: nucleoplasm
Where:
  p-2S-cJUN:p-2T-ATF2 = complex of phospho-JUN, p-T69,T71-ATF2 homologue F1N177
Evidence (PubMed): 9030721

Step 4. c-FOS activation by phospho ERK1/2
Inputs: 4 ATP + FOS
Outputs: phospho-FOS + 4 ADP
Takes place in: nucleoplasm
Catalysed by: p-T,Y MAPK dimers, protein serine/threonine kinase activity (EC 2.7.11.-)
Where:
  phospho-FOS: with O-phospho-L-serine at 362, O-phospho-L-serine at 374, O-phospho-L-threonine at 325, O-phospho-L-threonine at 331
  p-T,Y MAPK dimers = any of p-T202, Y204 MAPK3 dimer, p-Y185,Y187 MAPK1 dimer
  p-T202, Y204 MAPK3 dimer = complex of 2 p-T202,Y204-MAPK3
  p-Y185,Y187 MAPK1 dimer = complex of 2 p-T185,Y187-MAPK1
Evidence (PubMed): 12134156, 7588633
Follows, from another pathway: Phosphorylated MAPKs translocate into the nucleus (in RAF/MAP kinase cascade)
Next: step 5

Step 5. Formation of Activated Protein 1 (AP-1) complex. cFOS/c-JUN heterodimer.
Inputs: phospho-JUN + phospho-FOS
Outputs: p-2S-cJUN:p-2S,2T-cFOS
Takes place in: nucleoplasm
Where:
  p-2S-cJUN:p-2S,2T-cFOS = complex of phospho-JUN, phospho-FOS
Evidence (PubMed): 9030721, 7816143

Members (9): F1N177, FOS, JUN, MAPK1, MAPK11, MAPK14, MAPK3, MAPK8, MAPK9